L-proline degradation into L-glutamate in Maritimibacter alkaliphilus HTCC2654

Class: Amino-acid degradation. Proteins placed by automatic annotation (unreviewed entries).

Sub-pathway: L-glutamate from L-proline
Step 2 of 2: L-glutamate gamma-semialdehyde dehydrogenase (EC 1.2.1.88); proline dehydrogenase (EC 1.5.5.2). Genes: RB2654_18683 (A3V9P7)
  L-glutamate 5-semialdehyde + NAD(+) + H2O = L-glutamate + NADH + 2 H(+) [RHEA:30235]
  L-proline + a quinone = (S)-1-pyrroline-5-carboxylate + a quinol + H(+) [RHEA:23784]
